A KEGG organism pathway
Organism: Arcobacter aquimarinus (Prokaryotes > Bacteria > Campylobacterota > Arcobacter)
Projected from a reference pathway through KEGG orthologs, so not all of it need apply to this organism.

Reactions
  L-Selenocysteine => L-Alanine + Hydrogen selenide. L-Selenocysteine + Reduced acceptor <=> Hydrogen selenide + L-Alanine + Acceptor (R03599, EC 4.4.1.16). Catalysed by cysteine desulfurase / selenocysteine lyase: sufS (AAQM_1814).
  Hydrogen selenide => Selenophosphoric acid. ATP + Hydrogen selenide + H2O <=> AMP + Selenophosphoric acid + Orthophosphate (R03595, EC 2.7.9.3). Catalysed by selenide, water dikinase: selD (AAQM_1719).
  L-Seryl-tRNA(Sec) + Selenophosphoric acid => L-Selenocysteinyl-tRNA(Sec). L-Seryl-tRNA(Sec) + Selenophosphoric acid <=> L-Selenocysteinyl-tRNA(Sec) + Orthophosphate (R08219, EC 2.9.1.1). Catalysed by L-seryl-tRNA(Ser) seleniumtransferase: selA (AAQM_1721).
  Selenate => Adenylyl selenate. ATP + Selenate <=> Diphosphate + Adenylyl selenate (R04929, EC 2.7.7.4). Catalysed by sulfate adenylyltransferase subunit 1: cysN (AAQM_2505); sulfate adenylyltransferase subunit 2: cysD (AAQM_2504).
  L-Selenocysteine => L-Selenocystathionine. O-Phosphorylhomoserine + L-Selenocysteine <=> L-Selenocystathionine + Orthophosphate (R04944, EC 2.5.1.48). Catalysed by cystathionine gamma-synthase: AAQM_1891.
  L-Selenocystathionine => Selenohomocysteine. L-Selenocystathionine + H2O <=> Selenohomocysteine + Ammonia + Pyruvate (R04941, EC 4.4.1.13). Catalysed by cysteine-S-conjugate beta-lyase: metC (AAQM_1890); cysteine-S-conjugate beta-lyase: AAQM_0385.
  Selenohomocysteine => L-Selenomethionine. Selenohomocysteine + 5-Methyltetrahydropteroyltri-L-glutamate <=> L-Selenomethionine + Tetrahydropteroyltri-L-glutamate (R09365, EC 2.1.1.13, 2.1.1.14). Catalysed by 5-methyltetrahydrofolate--homocysteine methyltransferase: metH (AAQM_0131); 5-methyltetrahydropteroyltriglutamate--homocysteine methyltransferase: metE (AAQM_2205).
  L-Selenomethionine => Selenomethionyl-tRNA(Met). ATP + L-Selenomethionine + tRNA(Met) <=> AMP + Diphosphate + Selenomethionyl-tRNA(Met) (R04773, EC 6.1.1.10). Catalysed by methionyl-tRNA synthetase: metS (AAQM_1286).
  L-Selenocysteine => L-Selenocystathionine. O-Succinyl-L-homoserine + L-Selenocysteine <=> L-Selenocystathionine + Succinate (R04946, EC 2.5.1.48). Catalysed by cystathionine gamma-synthase: AAQM_1891.
  Selenite => Hydrogen selenide. Hydrogen selenide + 3 NADP+ + 3 H2O <=> Selenite + 3 NADPH + 5 H+ (R03596, EC 1.8.1.9). Catalysed by thioredoxin reductase (NADPH): AAQM_0004, trxB (AAQM_2267).
  Methylselenic acid => Methaneselenol. 2 NADPH + 2 H+ + Methylselenic acid <=> 2 NADP+ + 2 H2O + Methaneselenol (R09372, EC 1.8.1.9). Catalysed by thioredoxin reductase (NADPH): AAQM_0004, trxB.

This pathway is Selenocompound metabolism - Arcobacter aquimarinus.
KEGG pathway aaqi00450
Class: Metabolism > Metabolism of other amino acids
